7-cyano-7-deazaguanine biosynthesis in Achromobacter insolitus

Class: Purine metabolism. Proteins placed by automatic annotation (unreviewed entries).

Member: 6-carboxytetrahydropterin synthase (EC 4.1.2.50). Genes: LMG6000_00868 (A0A6S7EWQ7)
  7,8-dihydroneopterin 3'-triphosphate + H2O = 6-carboxy-5,6,7,8-tetrahydropterin + triphosphate + acetaldehyde + 2 H(+) [RHEA:27966]
Member: 7-carboxy-7-deazaguanine synthase (EC 4.3.99.3). Genes: queE_2 (LMG6000_00867, A0A6S7EWN3)
  6-carboxy-5,6,7,8-tetrahydropterin + H(+) = 7-carboxy-7-carbaguanine + NH4(+) [RHEA:27974]
Member: 7-cyano-7-deazaguanine synthase (EC 6.3.4.20). Genes: queC (LMG6000_04691, A0A6S7F638)
  7-carboxy-7-carbaguanine + NH4(+) + 2 ATP = 7-cyano-7-carbaguanine + 2 AMP + 2 diphosphate + 2 H(+) [RHEA:27982]
